# Nitrogen metabolism - Paludihabitans sp. MB14-C6
KEGG pathway palm00910
Organism: Paludihabitans sp. MB14-C6 (Prokaryotes > Bacteria > Clostridia > Paludihabitans)
Genes are placed on KEGG's reference pathway by orthology. The organism may not use every step.
Class: Metabolism > Energy metabolism

The biological process of the nitrogen cycle is a complex interplay among different microorganisms catalyzing different reactions, where nitrogen is found in various oxidation states ranging from +5 in nitrate to -3 in ammonia. The core nitrogen cycle involves four reduction pathways and two oxidation pathways. Nitrogen fixation is the process of reducing atmospheric molecular nitrogen to ammonia, a biologically useful reduced form incorporated into amino acids and other vital compounds. The ability of fixing atmospheric nitrogen by the nitrogenase enzyme complex is present in restricted prokaryotes (diazotrophs). The other reduction pathways are assimilatory nitrate reduction and dissimilatory nitrate reduction both for conversion to ammonia, and denitrification. Denitrification is a respiration in which nitrate or nitrite is reduced as a terminal electron acceptor under low oxygen or anoxic conditions, producing gaseous nitrogen compounds (N2, NO and N2O) to the atmosphere. The two oxidation pathways are nitrification and anaerobic ammonium oxidation (anammox). Nitrification is the oxidation of ammonia (NH3) with oxygen into nitrite followed by the oxidation of nitrite into nitrate. The first step is performed by ammonia-oxidizing microorganisms (e.g., Nitrosomonas and Nitrosococcus) and the second step by nitrite-oxidizing microorganisms (e.g., Nitrobacter). Anammox is a biochemical process of oxidizing ammonium (NH4+) into dinitrogen gas (N2) using nitrite as an electron acceptor. It occurs in the anammoxosome, a membrane bound compartment inside the cytoplasm, of anammox bacteria (e.g., Planctomycetes).

## Reactions
  Ammonia => L-Glutamine. ATP + L-Glutamate + Ammonia <=> ADP + Orthophosphate + L-Glutamine (R00253, EC 6.3.1.2). Catalysed by glutamine synthetase: RBG61_04230, RBG61_00720, RBG61_00755.
  L-Glutamate <=> Ammonia. L-Glutamate + NADP+ + H2O <=> 2-Oxoglutarate + Ammonia + NADPH + H+ (R00248, EC 1.4.1.13, 1.4.1.4). Catalysed by glutamate dehydrogenase (NADP+): gdhA (RBG61_06760); glutamate synthase (NADPH) small chain: gltA (RBG61_00220), gltA (RBG61_06335).
  L-Glutamine => L-Glutamate. 2 L-Glutamate + NADP+ <=> L-Glutamine + 2-Oxoglutarate + NADPH + H+ (R00114, EC 1.4.1.13). Catalysed by glutamate synthase (NADPH) small chain: gltA.
  CO2 => HCO3-. HCO3- + H+ <=> CO2 + H2O (R10092, EC 4.2.1.1). Catalysed by carbonic anhydrase: RBG61_05495.
  Hydroxylamine => Ammonia. Ammonia + NAD+ + H2O <=> Hydroxylamine + NADH + H+ (R00143, EC 1.7.99.1). Catalysed by hydroxylamine reductase: hcp (RBG61_05450).
